A KEGG organism pathway
Organism: Candidatus Blochmanniella floridana (Prokaryotes > Bacteria > Enterobacteria > Blochmanniella)
The steps and any description are KEGG's general ones. This genome's genes are matched to them by orthology.

## Genes
- omp (Bfl475): outer membrane protein [K09475]
- csrA (Bfl169): carbon storage regulator [K03563]
- glnA (Bfl618): glutamine synthetase [K01915; EC 6.3.1.2]

The pathway described above: Two-component system - Candidatus Blochmanniella floridana
KEGG pathway bfl02020
Class: Environmental Information Processing > Signal transduction

Two-component signal transduction systems enable bacteria to sense, respond, and adapt to changes in their environment or in their intracellular state. Each two-component system consists of a sensor protein-histidine kinase (HK) and a response regulator (RR). In the prototypical two-component pathway, the sensor HK phosphorylates its own conserved His residue in response to a signal(s) in the environment. Subsequently, the phosphoryl group of HK is transferred onto a specific Asp residue on the RR. The activated RR can then effect changes in cellular physiology, often by regulating gene expression. Two-component pathways thus often enable cells to sense and respond to stimuli by inducing changes in transcription.
